# Integrated stress response (ISR) signaling pathway - Acholeplasma oculi
KEGG pathway aoc04156
Organism: Acholeplasma oculi (Prokaryotes > Bacteria > Mycoplasmatota > Acholeplasma)
The steps and any description are KEGG's general ones. This genome's genes are matched to them by orthology.
Class: Cellular Processes > Cell growth and death

Genes:
  tRNA-Met (tRNA-Met-1): tRNA-Met [K14230]
  tRNA-Met (tRNA-Met-2): tRNA-Met [K14230]
  tRNA-Met (tRNA-Met-3): tRNA-Met [K14230]
  dnaK (Aocu_06880): Chaperone protein DnaK [K04043]
